One subsystem of EMBL GEMs Flavobacterium indicum GPTSA100 9 DSM 17447, a genome-scale metabolic model of Flavobacterium indicum GPTSA100 9 DSM 17447: 67 reactions and 6 genes.
The model file names no subsystems; reactions are grouped by the subsystem or pathway that their identifiers have in BiGG, VMH, KEGG or MetaCyc, so a group may be only a fragment of its pathway.

reaction | equation | compartment | EC | gene rule | PMID
2-acyl-glycerophospho-glycerol acyltransferase (n-C12:0) | 2-Acyl-sn-glycero-3-phosphoglycerol (n-C12:0) + ATP + Dodecanoate (n-C12:0) => AMP + Phosphatidylglycerol (didodecanoyl, n-C12:0) + Diphosphate | cytosol | - | - | -
2-acyl-glycerophospho-glycerol acyltransferase (n-C14:0) | 2-Acyl-sn-glycero-3-phosphoglycerol (n-C14:0) + ATP + Tetradecanoate (n-C14:0) => AMP + Phosphatidylglycerol (ditetradecanoyl, n-C14:0) + Diphosphate | cytosol | - | - | -
2-acyl-glycerophospho-glycerol acyltransferase (n-C16:0) | 2-Acyl-sn-glycero-3-phosphoglycerol (n-C16:0) + ATP + Hexadecanoate (n-C16:0) => AMP + Phosphatidylglycerol (dihexadecanoyl, n-C16:0) + Diphosphate | cytosol | - | - | -
2-acyl-glycerophospho-glycerol acyltransferase (n-C18:1) | 2-Acyl-sn-glycero-3-phosphoglycerol (n-C18:1) + ATP + Octadecenoate (n-C18:1) => AMP + Phosphatidylglycerol (dioctadec-11-enoyl, n-C18:1) + Diphosphate | cytosol | - | - | -
Diacylglycerol kinase (n-C14:0) | 1,2-Diacyl-sn-glycerol (ditetradecanoyl, n-C14:0) + ATP => ADP + H+ + 1,2-ditetradecanoyl-sn-glycerol 3-phosphate | cytosol | - | - | -
CDP-diacylglycerol synthetase (n-C14:0) | CTP + H+ + 1,2-ditetradecanoyl-sn-glycerol 3-phosphate => CDP-1,2-ditetradecanoylglycerol + Diphosphate | cytosol | 2.7.7.41 | WP_014388972.1 or WP_014389065.1 | -
Phosphatidylglycerol synthase (n-C14:0) | CDP-1,2-ditetradecanoylglycerol + Glycerol 3-phosphate => CMP + H+ + Phosphatidylglycerophosphate (ditetradecanoyl, n-C14:0) | cytosol | - | - | -
Phosphatidylserine syntase (n-C14:0) | CDP-1,2-ditetradecanoylglycerol + L-Serine => CMP + H+ + Phosphatidylserine (ditetradecanoyl, n-C14:0) | cytosol | - | - | -
Phosphatidylserine decarboxylase (n-C14:0) | H+ + Phosphatidylserine (ditetradecanoyl, n-C14:0) => CO2 + Phosphatidylethanolamine (ditetradecanoyl, n-C14:0) | cytosol | - | WP_014389066.1 | -
Diacylglycerol kinase (n-C16:0) | 1,2-Diacyl-sn-glycerol (dihexadecanoyl, n-C16:0) + ATP => ADP + H+ + 1,2-dihexadecanoyl-sn-glycerol 3-phosphate | cytosol | 2.7.1.107 | - | -
CDP-diacylglycerol synthetase (n-C16:0) | CTP + H+ + 1,2-dihexadecanoyl-sn-glycerol 3-phosphate => CDP-1,2-dihexadecanoylglycerol + Diphosphate | cytosol | 2.7.7.41 | WP_014388972.1 or WP_014389065.1 | -
Phosphatidylserine syntase (n-C16:0) | CDP-1,2-dihexadecanoylglycerol + L-Serine => CMP + H+ + Phosphatidylserine (dihexadecanoyl, n-C16:0) | cytosol | 2.7.8.8 | - | -
Phosphatidylserine decarboxylase (n-C16:0) | H+ + Phosphatidylserine (dihexadecanoyl, n-C16:0) => CO2 + Phosphatidylethanolamine (dihexadecanoyl, n-C16:0) | cytosol | 4.1.1.65 | WP_014389066.1 | -
Diacylglycerol kinase (n-C18:1) | 1,2-Diacyl-sn-glycerol (dioctadec-11-enoyl, n-C18:1) + ATP => ADP + H+ + 1,2-dioctadec-11-enoyl-sn-glycerol 3-phosphate | cytosol | - | - | -
CDP-diacylglycerol synthetase (n-C18:1) | CTP + H+ + 1,2-dioctadec-11-enoyl-sn-glycerol 3-phosphate => CDP-1,2-dioctadec-11-enoylglycerol + Diphosphate | cytosol | 2.7.7.41 | WP_014388972.1 or WP_014389065.1 | -
Phosphatidylglycerol synthase (n-C18:1) | CDP-1,2-dioctadec-11-enoylglycerol + Glycerol 3-phosphate => CMP + H+ + Phosphatidylglycerophosphate (dioctadec-11-enoyl, n-C18:1) | cytosol | 2.7.8.5 | - | -
Phosphatidylserine syntase (n-C18:1) | CDP-1,2-dioctadec-11-enoylglycerol + L-Serine => CMP + H+ + Phosphatidylserine (dioctadec-11-enoyl, n-C18:1) | cytosol | 2.7.8.8 | - | -
Phosphatidylserine decarboxylase (n-C18:1) | H+ + Phosphatidylserine (dioctadec-11-enoyl, n-C18:1) => CO2 + Phosphatidylethanolamine (dioctadec-11-enoyl, n-C18:1) | cytosol | 4.1.1.65 | WP_014389066.1 | -
Glycerol-3-phosphate acyltransferase (C12:0) | Dodecanoyl-ACP (n-C12:0ACP) + Glycerol 3-phosphate => 1-dodecanoyl-sn-glycerol 3-phosphate + Acyl carrier protein | cytosol | 2.3.1.15 | - | -
1-tetradecanoyl-sn-glycerol 3-phosphate O-acyltransferase (n-C12:0) | 1-dodecanoyl-sn-glycerol 3-phosphate + Dodecanoyl-ACP (n-C12:0ACP) => Acyl carrier protein + 1,2-didodecanoyl-sn-glycerol 3-phosphate | cytosol | 2.3.1.51 | WP_014389633.1 or WP_014389761.1 | -
CDP-diacylglycerol synthetase (n-C12:0) | CTP + H+ + 1,2-didodecanoyl-sn-glycerol 3-phosphate => CDP-1,2-didodecanoylglycerol + Diphosphate | cytosol | 2.7.7.41 | WP_014388972.1 or WP_014389065.1 | -
Phosphatidylglycerol synthase (n-C12:0) | CDP-1,2-didodecanoylglycerol + Glycerol 3-phosphate => CMP + H+ + Phosphatidylglycerophosphate (didodecanoyl, n-C12:0) | cytosol | 2.7.8.5 | - | -
Glycerol-3-phosphate acyltransferase (C14:0) | Glycerol 3-phosphate + Myristoyl-ACP (n-C14:0ACP) => 1-tetradecanoyl-sn-glycerol 3-phosphate + Acyl carrier protein | cytosol | 2.3.1.15 | - | -
1-tetradecanoyl-sn-glycerol 3-phosphate O-acyltransferase (n-C14:0) | 1-tetradecanoyl-sn-glycerol 3-phosphate + Myristoyl-ACP (n-C14:0ACP) => Acyl carrier protein + 1,2-ditetradecanoyl-sn-glycerol 3-phosphate | cytosol | 2.3.1.51 | WP_014389633.1 or WP_014389761.1 | -
Glycerol-3-phosphate acyltransferase (C16:0) | Glycerol 3-phosphate + Palmitoyl-ACP (n-C16:0ACP) => 1-hexadecanoyl-sn-glycerol 3-phosphate + Acyl carrier protein | cytosol | 2.3.1.15 | - | -
1-hexadecanoyl-sn-glycerol 3-phosphate O-acyltransferase (n-C16:0) | 1-hexadecanoyl-sn-glycerol 3-phosphate + Palmitoyl-ACP (n-C16:0ACP) => Acyl carrier protein + 1,2-dihexadecanoyl-sn-glycerol 3-phosphate | cytosol | 2.3.1.51 | WP_014389633.1 or WP_014389761.1 | -
Glycerol-3-phosphate acyltransferase (C16:1) | Glycerol 3-phosphate + Cis-hexadec-9-enoyl-[acyl-carrier protein] (n-C16:1) => 1-hexadec-9-enoyl-sn-glycerol 3-phosphate + Acyl carrier protein | cytosol | 2.3.1.15 | - | -
1-hexadec-7-enoyl-sn-glycerol 3-phosphate O-acyltransferase (n-C16:1) | 1-hexadec-9-enoyl-sn-glycerol 3-phosphate + Cis-hexadec-9-enoyl-[acyl-carrier protein] (n-C16:1) => Acyl carrier protein + 1,2-dihexadec-9-enoyl-sn-glycerol 3-phosphate | cytosol | 2.3.1.51 | WP_014389633.1 or WP_014389761.1 | -
CDP-diacylglycerol synthetase (n-C16:1) | CTP + H+ + 1,2-dihexadec-9-enoyl-sn-glycerol 3-phosphate => CDP-1,2-dihexadec-9-enoylglycerol + Diphosphate | cytosol | 2.7.7.41 | WP_014388972.1 or WP_014389065.1 | -
Phosphatidylserine syntase (n-C16:1) | CDP-1,2-dihexadec-9-enoylglycerol + L-Serine => CMP + H+ + Phosphatidylserine (dihexadec-9-enoyl, n-C16:1) | cytosol | 2.7.8.8 | - | -
Phosphatidylserine decarboxylase (n-C16:1) | H+ + Phosphatidylserine (dihexadec-9-enoyl, n-C16:1) => CO2 + Phosphatidylethanolamine (dihexadec-9enoyl, n-C16:1) | cytosol | 4.1.1.65 | WP_014389066.1 | -
Glycerol-3-phosphate acyltransferase (C18:0) | Glycerol 3-phosphate + Octadecanoyl-ACP (n-C18:0ACP) => 1-octadecanoyl-sn-glycerol 3-phosphate + Acyl carrier protein | cytosol | 2.3.1.15 | - | -
1-octadecanoyl-sn-glycerol 3-phosphate O-acyltransferase (n-C18:0) | 1-octadecanoyl-sn-glycerol 3-phosphate + Octadecanoyl-ACP (n-C18:0ACP) => Acyl carrier protein + 1,2-dioctadecanoyl-sn-glycerol 3-phosphate | cytosol | 2.3.1.51 | WP_014389633.1 or WP_014389761.1 | -
CDP-diacylglycerol synthetase (n-C18:0) | CTP + H+ + 1,2-dioctadecanoyl-sn-glycerol 3-phosphate => CDP-1,2-dioctadecanoylglycerol + Diphosphate | cytosol | 2.7.7.41 | WP_014388972.1 or WP_014389065.1 | -
Phosphatidylserine syntase (n-C18:0) | CDP-1,2-dioctadecanoylglycerol + L-Serine => CMP + H+ + Phosphatidylserine (dioctadecanoyl, n-C18:0) | cytosol | 2.7.8.8 | - | -
Phosphatidylserine decarboxylase (n-C18:0) | H+ + Phosphatidylserine (dioctadecanoyl, n-C18:0) => CO2 + Phosphatidylethanolamine (dioctadecanoyl, n-C18:0) | cytosol | 4.1.1.65 | WP_014389066.1 | -
Glycerol-3-phosphate acyltransferase (C18:1) | Glycerol 3-phosphate + Cis-octadec-11-enoyl-[acyl-carrier protein] (n-C18:1) => 1-octadec-11-enoyl-sn-glycerol 3-phosphate + Acyl carrier protein | cytosol | 2.3.1.15 | - | -
1-octadec-7-enoyl-sn-glycerol 3-phosphate O-acyltransferase (n-C18:1) | 1-octadec-11-enoyl-sn-glycerol 3-phosphate + Cis-octadec-11-enoyl-[acyl-carrier protein] (n-C18:1) => Acyl carrier protein + 1,2-dioctadec-11-enoyl-sn-glycerol 3-phosphate | cytosol | 2.3.1.51 | WP_014389633.1 or WP_014389761.1 | -
Glycerol-3-phosphate dehydrogenase (NAD) | Glycerol 3-phosphate + NAD+ <=> Dihydroxyacetone phosphate + H+ + NADH | cytosol | 1.1.1.94 | WP_014388947.1 | -
Phosphatidate phosphatase (periplasmic, n-C16:0) | H2O + 1,2-dihexadecanoyl-sn-glycerol 3-phosphate => 1,2-Diacyl-sn-glycerol (dihexadecanoyl, n-C16:0) + Phosphate | periplasm | 3.1.3.4 | - | -
Phosphatidylglycerol phosphate phosphatase (periplasm, n-C14:0) | H2O + Phosphatidylglycerophosphate (didodecanoyl, n-C12:0) => Phosphatidylglycerol (didodecanoyl, n-C12:0) + Phosphate | periplasm | 3.1.3.27 | - | -
Cardiolipin synthase (periplasmic, n-C12:0) | 2 Phosphatidylglycerol (didodecanoyl, n-C12:0) <=> Cardiolipin (tetradodecanoyl, n-C12:0) + Glycerol | periplasm | - | - | -
Cardiolipin hydrolase (periplasm, n-C12:0) | Cardiolipin (tetradodecanoyl, n-C12:0) + H2O => H+ + 1,2-didodecanoyl-sn-glycerol 3-phosphate + Phosphatidylglycerol (didodecanoyl, n-C12:0) | periplasm | - | - | -
Phospholipase A2 (phosphatidate, n-C12:0) (periplasm) | H2O + 1,2-didodecanoyl-sn-glycerol 3-phosphate => 1-dodecanoyl-sn-glycerol 3-phosphate + Dodecanoate (n-C12:0) + H+ | periplasm | 3.1.1.4 | - | -
Lysophospholipase L1 (2-acylglycerophosphotidate, n-C12:0) (periplasm) | 1-dodecanoyl-sn-glycerol 3-phosphate + H2O => Dodecanoate (n-C12:0) + Glycerol 3-phosphate + H+ | periplasm | 3.1.1.5 | - | -
Phospholipase A1 (phosphatidylglycerol, n-C12:0) (periplasm) | H2O + Phosphatidylglycerol (didodecanoyl, n-C12:0) => 2-Acyl-sn-glycero-3-phosphoglycerol (n-C12:0) + Dodecanoate (n-C12:0) + H+ | periplasm | - | - | -
Cardiolipin synthase (periplasmic, n-C14:0) | 2 Phosphatidylglycerol (ditetradecanoyl, n-C14:0) <=> Cardiolipin (tetratetradecanoyl, n-C14:0) + Glycerol | periplasm | - | - | -
Cardiolipin hydrolase (periplasm, n-C14:0) | Cardiolipin (tetratetradecanoyl, n-C14:0) + H2O => H+ + 1,2-ditetradecanoyl-sn-glycerol 3-phosphate + Phosphatidylglycerol (ditetradecanoyl, n-C14:0) | periplasm | - | - | -
Phosphatidate phosphatase (periplasmic, n-C14:0) | H2O + 1,2-ditetradecanoyl-sn-glycerol 3-phosphate => 1,2-Diacyl-sn-glycerol (ditetradecanoyl, n-C14:0) + Phosphate | periplasm | - | - | -
Phospholipase A1 (phosphatidylglycerol, n-C14:0) (periplasm) | H2O + Phosphatidylglycerol (ditetradecanoyl, n-C14:0) => 2-Acyl-sn-glycero-3-phosphoglycerol (n-C14:0) + H+ + Tetradecanoate (n-C14:0) | periplasm | - | - | -
Cardiolipin synthase (periplasmic, n-C18:1) | 2 Phosphatidylglycerol (dioctadec-11-enoyl, n-C18:1) <=> Cardiolipin (tetraoctadec-11-enoyl, n-C18:1) + Glycerol | periplasm | - | - | -
Cardiolipin hydrolase (periplasm, n-C18:1) | Cardiolipin (tetraoctadec-11-enoyl, n-C18:1) + H2O => H+ + 1,2-dioctadec-11-enoyl-sn-glycerol 3-phosphate + Phosphatidylglycerol (dioctadec-11-enoyl, n-C18:1) | periplasm | - | - | -
Phosphatidate phosphatase (periplasmic, n-C18:1) | H2O + 1,2-dioctadec-11-enoyl-sn-glycerol 3-phosphate => 1,2-Diacyl-sn-glycerol (dioctadec-11-enoyl, n-C18:1) + Phosphate | periplasm | - | - | -
Phospholipase A1 (phosphatidylglycerol, n-C18:1) (periplasm) | H2O + Phosphatidylglycerol (dioctadec-11-enoyl, n-C18:1) => 2-Acyl-sn-glycero-3-phosphoglycerol (n-C18:1) + H+ + Octadecenoate (n-C18:1) | periplasm | - | - | -
Phosphatidylglycerol phosphate phosphatase (periplasm, n-C14:0) | H2O + Phosphatidylglycerophosphate (ditetradecanoyl, n-C14:0) => Phosphatidylglycerol (ditetradecanoyl, n-C14:0) + Phosphate | periplasm | - | - | -
Phosphatidylglycerol phosphate phosphatase (periplasm, n-C18:1) | H2O + Phosphatidylglycerophosphate (dioctadec-11-enoyl, n-C18:1) => Phosphatidylglycerol (dioctadec-11-enoyl, n-C18:1) + Phosphate | periplasm | 3.1.3.27 | - | -
Phospholipase A1 (phosphatidylglycerol, n-C16:0) (periplasm) | H2O + Phosphatidylglycerol (dihexadecanoyl, n-C16:0) => 2-Acyl-sn-glycero-3-phosphoglycerol (n-C16:0) + H+ + Hexadecanoate (n-C16:0) | periplasm | - | - | -
Phospholipase A2 (phosphatidylethanolamine, n-C14:0) (periplasm) | H2O + Phosphatidylethanolamine (ditetradecanoyl, n-C14:0) => 1-Acyl-sn-glycero-3-phosphoethanolamine (n-C14:0) + H+ + Tetradecanoate (n-C14:0) | periplasm | - | - | -
Lysophospholipase L1 (2-acylglycerophosphoethanolamine, n-C14:0) (periplasm) | 1-Acyl-sn-glycero-3-phosphoethanolamine (n-C14:0) + H2O => Sn-Glycero-3-phosphoethanolamine + H+ + Tetradecanoate (n-C14:0) | periplasm | - | - | -
Phospholipase A2 (phosphatidylethanolamine, n-C16:0) (periplasm) | H2O + Phosphatidylethanolamine (dihexadecanoyl, n-C16:0) => 1-Acyl-sn-glycero-3-phosphoethanolamine (n-C16:0) + H+ + Hexadecanoate (n-C16:0) | periplasm | - | - | -
Lysophospholipase L1 (2-acylglycerophosphoethanolamine, n-C16:0) (periplasm) | 1-Acyl-sn-glycero-3-phosphoethanolamine (n-C16:0) + H2O => Sn-Glycero-3-phosphoethanolamine + H+ + Hexadecanoate (n-C16:0) | periplasm | - | - | -
Phospholipase A2 (phosphatidylethanolamine, n-C16:1) (periplasm) | H2O + Phosphatidylethanolamine (dihexadec-9enoyl, n-C16:1) => 1-Acyl-sn-glycero-3-phosphoethanolamine (n-C16:1) + H+ + Hexadecenoate (n-C16:1) | periplasm | - | - | -
Lysophospholipase L1 (2-acylglycerophosphoethanolamine, n-C16:1) (periplasm) | 1-Acyl-sn-glycero-3-phosphoethanolamine (n-C16:1) + H2O => Sn-Glycero-3-phosphoethanolamine + H+ + Hexadecenoate (n-C16:1) | periplasm | - | - | -
Phospholipase A2 (phosphatidylethanolamine, n-C18:0) (periplasm) | H2O + Phosphatidylethanolamine (dioctadecanoyl, n-C18:0) => 1-Acyl-sn-glycero-3-phosphoethanolamine (n-C18:0) + H+ + Octadecanoate (n-C18:0) | periplasm | - | - | -
Lysophospholipase L1 (2-acylglycerophosphoethanolamine, n-C18:0) (periplasm) | 1-Acyl-sn-glycero-3-phosphoethanolamine (n-C18:0) + H2O => Sn-Glycero-3-phosphoethanolamine + H+ + Octadecanoate (n-C18:0) | periplasm | - | - | -
Phospholipase A2 (phosphatidylethanolamine, n-C18:1) (periplasm) | H2O + Phosphatidylethanolamine (dioctadec-11-enoyl, n-C18:1) => 1-Acyl-sn-glycero-3-phosphoethanolamine (n-C18:1) + H+ + Octadecenoate (n-C18:1) | periplasm | - | - | -
Lysophospholipase L1 (2-acylglycerophosphoethanolamine, n-C18:1) (periplasm) | 1-Acyl-sn-glycero-3-phosphoethanolamine (n-C18:1) + H2O => Sn-Glycero-3-phosphoethanolamine + H+ + Octadecenoate (n-C18:1) | periplasm | - | - | -

Subsystem: Glycerophospholipid metabolism